Pantothenate/CoA biosynthesis in Salinimonas sediminis N102

Genome GCF_003429285.1 (Gammaproteobacteria); 7 of 13 orthologous groups present.

- PanB, Ketopantoate hydroxymethyltransferase (COG0413; EC 2.1.2.11): D0Y50_RS17335 (WP_117318190.1, 264 aa)
  (6R)-5,10-methylene-5,6,7,8-tetrahydrofolate + 3-methyl-2-oxobutanoate + H2O = 2-dehydropantoate + (6S)-5,6,7,8-tetrahydrofolate
- PanE, Ketopantoate reductase (COG1893; EC 1.1.1.169): D0Y50_RS05295 (WP_117315845.1, 307 aa)
  (R)-pantoate + NADP(+) = 2-dehydropantoate + NADPH + H(+)
- GadA, Aspartate 1-decarboxylase (COG0076; EC 4.1.1.11): D0Y50_RS16870 (WP_117318131.1, 510 aa), D0Y50_RS17345 (WP_108568934.1, 546 aa)
  L-aspartate + H(+) = beta-alanine + CO2
- PanC, Pantothenate synthetase (pantoate--beta-alanine ligase, AMP-forming) (COG0414; EC 6.3.2.1): D0Y50_RS17340 (WP_108568923.1, 282 aa)
  (R)-pantoate + beta-alanine + ATP = (R)-pantothenate + AMP + diphosphate + H(+)
- CoaBC, Phosphopantothenoylcysteine synthetase (COG0452; EC 4.1.1.36;EC 6.3.2.5): D0Y50_RS19170 (WP_117318530.1, 404 aa)
  N-[(R)-4-phosphopantothenoyl]-L-cysteine + H(+) = (R)-4'-phosphopantetheine + CO2; (R)-4'-phosphopantothenate + L-cysteine + CTP = N-[(R)-4-phosphopantothenoyl]-L-cysteine + CMP + diphosphate + H(+)
- CoaD, Phosphopantetheine adenylyltransferase (COG0669; EC 2.7.7.3): D0Y50_RS19115 (WP_108569010.1, 168 aa)
  (R)-4'-phosphopantetheine + ATP + H(+) = 3'-dephospho-CoA + diphosphate
- CoaE, Dephospho-CoA kinase (COG0237; EC 2.7.1.24): D0Y50_RS14640 (WP_117317632.1, 200 aa)
  3'-dephospho-CoA + ATP = ADP + CoA + H(+)
Not found in this genome: PanD (COG0853), aPPS (COG1701), CoaA (COG1072), PanK (COG5146), PoK (COG1829), CAB4 (COG1019)
